# Sulfur metabolism - Bradyrhizobium zaerense LLZ17
KEGG pathway bral00920
Organism: Bradyrhizobium zaerense LLZ17
Projected from a reference pathway through KEGG orthologs, so not all of it need apply to this organism.
Only part of this genome's gene assignments is listed here.
Class: Metabolism > Energy metabolism

[Reactions]
- Sulfate <=> Adenylyl sulfate. ATP + Sulfate <=> Diphosphate + Adenylyl sulfate (R00529, EC 2.7.7.4). Catalysed by bifunctional enzyme CysN/CysC: cysC (AB8Z38_18870); sulfate adenylyltransferase subunit 2: cysD (AB8Z38_18865).
- Adenylyl sulfate => 3'-Phosphoadenylyl sulfate. ATP + Adenylyl sulfate <=> ADP + 3'-Phosphoadenylyl sulfate (R00509, EC 2.7.1.25). Catalysed by bifunctional enzyme CysN/CysC: cysC.
- L-Serine => O-Acetyl-L-serine. L-Serine + Acetyl-CoA <=> O-Acetyl-L-serine + CoA (R00586, EC 2.3.1.30). Catalysed by serine O-acetyltransferase: cysE (AB8Z38_02120).
- Thiosulfate => Sulfate. Thiosulfate + 5 H2O + 8 Ferricytochrome c <=> 2 Sulfate + 8 Ferrocytochrome c + 10 H+ (R10151). Catalysed by sulfane dehydrogenase subunit SoxC: soxC (AB8Z38_36705); sulfur-oxidizing protein SoxZ: soxZ (AB8Z38_13115), soxZ (AB8Z38_25365).
